L-tryptophan degradation via kynurenine pathway in Streptomyces monashensis

Class: Amino-acid degradation. Proteins placed by automatic annotation (unreviewed entries).

Sub-pathway: L-kynurenine from L-tryptophan
Step 1 of 2: tryptophan 2,3-dioxygenase (EC 1.13.11.11). Genes: kynA (BIV23_01280, A0A1S2QR71)
  L-tryptophan + O2 = N-formyl-L-kynurenine [RHEA:24536]
